AGORA2 Streptococcus sobrinus TCI 50: Aminosugar metabolism
Organism: Streptococcus sobrinus TCI 50
10 reactions and 9 genes.

1. N-Acetylglucosamine-6-Phosphate Deacetylase, EC 3.5.1.25
   N-acetyl-D-glucosamine 6-phosphate(2-) + H2O => Acetate + D-Glucosamine 6-phosphate  (cytosol)
   Genes: K13_RS0104815

2. Glucosamine-6-Phosphate Deaminase, EC 3.5.99.6
   D-Glucosamine 6-phosphate + H2O => D-Fructose 6-phosphate + Ammonium  (cytosol)
   Genes: K13_RS0100585

3. Glutamine-Fructose-6-Phosphate Transaminase, EC 2.6.1.16
   D-Fructose 6-phosphate + L-glutamine => D-Glucosamine 6-phosphate + L-glutamate  (cytosol)
   Genes: K13_RS0108680

4. CMP Sialic Acid Synthase, EC 2.7.7.43
   N-acetylneuraminate + CTP => CMP-N-acetyl-beta-neuraminate(2-) + Diphosphate  (cytosol)
   Genes: K13_RS0103880

5. UDP-N-Acetylglucosamine Diphosphorylase, EC 2.7.7.23
   N-Acetyl-D-glucosamine 1-phosphate + H+ + UTP => Diphosphate + UDP-N-acetyl-alpha-D-glucosamine(2-)  (cytosol)
   Genes: K13_RS0102030 and K13_RS0102030

6. UDP-N-acetylglucosamine 2-epimerase, EC 5.1.3.14
   UDP-N-acetyl-alpha-D-glucosamine(2-) <=> UDP-N-acetyl-D-mannosamine  (cytosol)

7. beta-1,4-N-acetylmannosaminyltransferase, EC 2.4.1.187
   UDP-N-acetyl-D-mannosamine + Undecaprenyl diphospho N-acetyl-glucosamine <=> N-Acetyl-beta-D-mannosaminyl-1,4-N-acetyl-D- glucosaminyldiphosphoundecaprenol + H+ + UDP  (cytosol)

8. UDP-N-Acetylglucosamine 4-Epimerase, EC 5.1.3.7
   UDP-N-acetyl-alpha-D-glucosamine(2-) <=> UDP-N-acetyl-D-galactosamine(2-)  (cytosol)
   Genes: K13_RS0103830

9. UDP-N-acetylglucosamine 1-carboxyvinyltransferase (EC 2.5.1.7)
   Phosphoenolpyruvate + UDP-N-acetyl-alpha-D-glucosamine(2-) <=> phosphate + UDP-N-acetyl-3-O-(1-carboxyvinyl)-D-glucosamine  (cytosol)
   Genes: K13_RS0100680 or K13_RS0100355

10. UDPgalactopyranose mutase, EC 5.4.99.9
   UDP-D-galactose(2-) => UDP-D-galacto-1,4-furanose  (cytosol)
   Genes: K13_RS0103415